# Quorum sensing - Duffyella gerundensis
KEGG pathway ege02024
Organism: Duffyella gerundensis (Prokaryotes > Bacteria > Enterobacteria > Duffyella)
The steps and any description are KEGG's general ones. This genome's genes are matched to them by orthology.
Class: Cellular Processes > Cellular community - prokaryotes

Quorum sensing (QS) is a regulatory system that allows bacteria to share information about cell density and adjust gene expression accordingly. All QS bacteria produce and release chemical signal molecules called autoinducers (AIs) that increase in concentration as a function of cell density. The most commonly studied AIs belong to one of the following three categories: acylated homoserine lactones, also referred to as AI-1, used by Gram-negative bacteria; peptide signals, used by Gram-positive bacteria; and AI-2, used by both Gram-negative and Gram-positive bacteria. QS can be divided into at least 4 steps: production of AIs by the bacterial cell; release of AIs, either actively or passively, into the surrounding environment; recognition of AIs by specific receptors; and leading to changes in gene regulation once they exceed a threshold concentration. The processes controlled by QS include virulence, competence, conjugation, antibiotic production, motility, sporulation, and biofilm formation.

Interactions and regulation (reference wiring, genes placed by orthology)
- Key: -> activation, -| inhibition, => induced expression, =| repressed expression, --- binding, -+- dissociation, ..> indirect effect, -/- lost interaction, ... state change.
- qseC -> qseB; kdpE; yfhA (phosphorylation)
- qseB => flhD; flhC
- glrK -> yfhA (phosphorylation)
- luxS is linked to R-THMF (relation type not given)
- esaI is linked to esaR via N-(3-Oxohexanoyl)-L-homoserine lactone/N-(3-Oxooctanoyl)homoserine lactone
- esaR => esaI; esaR
- esaR =| esaR; rcsA
- EM595_1937 [rpfF] is linked to gmr via cis-2-Dodecenoic acid
- gmr ..> EM595_0283 [bapA] group (EM595_0283 [bapA], EM595_0285 [bapA], EM595_0547 [bapA], EM595_0549 [bapA], EM595_p0202 [bapA])
- crp => zur

Genes
- luxS (EM595_2783): S-ribosylhomocysteine lyase [K07173; EC 4.4.1.21]
- hfq (EM595_3100): Protein hfq [K03666]
- trpE (EM595_1961): anthranilate synthase component I [K01657; EC 4.1.3.27]
- trpG (EM595_1962): anthranilate phosphoribosyltransferase / anthranilate synthase component II [K01658; EC 4.1.3.27]
- EM595_1357: autoinducer synthase [K13061; EC 2.3.1.184]
- aroG (EM595_1138): phospho-2-dehydro-3-deoxyheptonate aldolase [K01626; EC 2.5.1.54]
- aroH (EM595_1675): phospho-2-dehydro-3-deoxyheptonate aldolase [K01626; EC 2.5.1.54]
- aroF (EM595_2774): phospho-2-dehydro-3-deoxyheptonate aldolase [K01626; EC 2.5.1.54]
- qseC (EM595_0008): Sensor protein QseC [K07645; EC 2.7.13.3]
- qseB (EM595_0009): Transcriptional regulatory protein QseB [K07666]
- glrK (EM595_2696): Sensor histidine kinase GlrK [K07711; EC 2.7.13.3]
- yfhA (EM595_2694): putative 2-component transcriptional regulator yfhA [K07715]
- flhD (EM595_2168): Transcriptional activator flhD [K02403]
- flhC (EM595_2167): Flagellar transcriptional activator flhC [K02402]
- kdpE (EM595_p0424): KDP operon transcriptional regulatory protein KdpE [K07667]
- sdiA (EM595_1356): Regulatory protein SdiA [K07782]
- EM595_3231: ABC transporter substrate-binding protein [K02055]
- EM595_3228: putative ABC transport system, permease protein [K02053]
- EM595_3229: putative ABC transport system, permease protein [K02054]
- EM595_3227: putative ABC transport system, ATP-binding protein [K02052]
- livJ (EM595_0270): Leu/Ile/Val-binding 2 precursor-like protein [K01999]
- livH (EM595_0271): High-affinity branched-chain amino acid transport system permease protein livH [K01997]
- livM (EM595_0272): High-affinity branched-chain amino acid transport system permease protein livM [K01998]
- livG (EM595_0273): high-affinity branched-chain amino acid transport ATP-binding protein livG [K01995]
- livF (EM595_0274): Phosphate import ATP-binding protein pstB [K01996]
- esaI (EM595_p0105): Acyl-homoserine-lactone synthase [K22956; EC 2.3.1.184]
- esaR (EM595_p0104): Transcriptional activator protein EsaR [K19734]
- rcsA (EM595_2246): Capsular biosynthesis activation protein A [K07781]
- EM595_1937: enoyl-CoA hydratase [K13816]
- gmr (EM595_1936): Cyclic di-GMP phosphodiesterase Gmr [K14051; EC 3.1.4.52]
- EM595_0283: hypothetical protein [K20276]
- EM595_0285: hypothetical protein [K20276]
- EM595_0547: hypothetical protein [K20276]
- EM595_0549: hypothetical protein [K20276]
- EM595_p0202: hypothetical protein [K20276]
- fadD (EM595_2035): acyl-CoA synthetase (long-chain-fatty-acid-CoA ligase) [K01897; EC 6.2.1.3]
- crp (EM595_0341): Catabolite gene activator [K10914]
- zur (EM595_3198): Zinc uptake regulation protein [K09823]
- ribA (EM595_1947): GTP cyclohydrolase II [K01497; EC 3.5.4.25]
- ribD (EM595_0952): bifunctional pyrimidine deaminase/reductase in pathway of riboflavin synthesis [K11752; EC 3.5.4.26, 1.1.1.193]
- EM595_1799: hypothetical protein [K09936]
- EM595_1800: hypothetical protein [K09936]
- oprM (EM595_1373): putative RND efflux system, outer membrane protein precursor [K18139]
- mppA (EM595_1900): Periplasmic murein peptide-binding protein precursor [K15580]
- oppA2 (EM595_1982): Periplasmic oligopeptide-binding protein precursor [K15580]
- oppA1 (EM595_1983): Periplasmic oligopeptide-binding protein precursor [K15580]
- oppB2 (EM595_1981): Oligopeptide transport system permease protein oppB [K15581]
- oppC2 (EM595_1980): Oligopeptide transport system permease protein oppC [K15582]
- oppD3 (EM595_1979): Oligopeptide transport ATP-binding protein oppD [K15583]
- oppF2 (EM595_1978): Oligopeptide transport ATP-binding protein oppF [K10823]
- EM595_0763: peptide ABC transporter substrate-binding protein [K02035]
- oppA (EM595_1535): putative ABC transport system, periplasmic substrate-binding protein precursor [K02035]
- EM595_1783: ABC transporter substrate-binding protein [K02035]
- EM595_3128: putative ABC transport system, periplasmic solute-binding protein precursor [K02035]
- ddpA (EM595_3134): putative ABC transporter, periplasmic transport protein precursor [K02035]
- EM595_3136: ABC transporter substrate-binding protein [K02035]
- EM595_3384: ABC transporter substrate-binding protein [K02035]
- EM595_p0061: Oligopeptide ABC transporter, periplasmic oligopeptide-binding protein OppA [K02035]
- EM595_p0325: ABC transporter substrate-binding protein [K02035]
- EM595_0762: ABC transporter permease [K02033]
- oppB1 (EM595_1536): putative ABC transport system, permease protein [K02033]
- EM595_1782: ABC transporter permease [K02033, K02034]
- dppB1 (EM595_3133): putative ABC transporter, inner membrane component [K02033]
- EM595_3137: peptide ABC transporter permease [K02033]
- EM595_3385: putative peptide transport system permease protein [K02033]
- EM595_p0062: putative peptide permease protein [K02033]
- EM595_p0326: ABC transporter [K02033]
- EM595_0761: cytochrome C550 [K02034]
- oppC1 (EM595_1537): putative ABC transport system, permease protein [K02034]
- dppC1 (EM595_3132): putative ABC transporter, inner membrane component [K02034]
- EM595_3138: peptide ABC transporter permease [K02034]
- EM595_3386: glutathione ABC transporter permease GsiD [K02034]
- EM595_p0063: peptide ABC transporter permease [K02034]
- ddpC (EM595_p0327): putative D,D-dipeptide transport system permease protein DdpC [K02034]
- oppD1 (EM595_0760): Oligopeptide transport ATP-binding protein OppD [K02031]
- oppD2 (EM595_1538): putative ABC transport system, ATP-binding protein [K02031]
- EM595_1785: peptide ABC transporter ATPase [K02031]
- dppD1 (EM595_3131): putative ABC transporter, ATP-binding protein [K02031]
- gsiA (EM595_3139): Glutathione import ATP-binding protein GsiA [K02031, K02032]
- EM595_3382: putative peptide import ATP-binding protein [K02031]
- appD (EM595_p0064): Oligopeptide transport ATP-binding protein AppD [K02031]
- gsiA (EM595_p0328): Glutathione import ATP-binding protein GsiA [K02031, K02032]
- yejF (EM595_0759): putative ABC transporter ATP-binding protein YejF [K02032]
- oppF1 (EM595_1539): putative ABC transport system, ATP-binding protein [K02032]
- EM595_1784: ABC transporter permease [K02032]
- dppF1 (EM595_3130): putative ABC transporter, ATP-binding protein [K02032]
- appF (EM595_3383): Oligopeptide transport ATP-binding protein AppF [K02032]
- appF (EM595_p0065): Oligopeptide transport ATP-binding protein AppF [K02032]
- yidC (EM595_3442): Inner membrane protein yidC [K03217]
- secE (EM595_3256): Preprotein translocase subunit secE [K03073]
- secG (EM595_0501): Protein-export membrane protein secG [K03075]
- secY (EM595_0389): Preprotein translocase subunit secY [K03076]
- yajC (EM595_0946): UPF0092 membrane protein [K03210]
- secA (EM595_0732): Preprotein translocase subunit secA [K03070; EC 7.4.2.8]
- ftsY (EM595_0265): Signal recognition particle receptor FtsY [K03110]
- secB (EM595_0088): Protein-export protein secB [K03071]
- ffh (EM595_2780): Signal recognition 54 kDa protein (SRP54) [K03106; EC 3.6.5.4]

Compounds on the reference map, across all species
Oxygen; Orthophosphate; Sulfate; Succinate semialdehyde; 4-Aminobutanoate; L-Noradrenaline; L-Adrenaline; L-Fucose; N-Butyryl-L-homoserine lactone; N-(3-Oxooctanoyl)homoserine lactone; N-Heptanoylhomoserine lactone; N-(3-Hydroxy-7-cis-tetradecenoyl)homoserine lactone; 2-Heptyl-3-hydroxy-quinolone; AI-2; 3',5'-Cyclic diGMP; CAI-1; N-Acyl-L-homoserine lactone; cis-11-Methyl-2-dodecenoic acid; 2-Heptyl-4(1H)-quinolone; N-(4-Coumaroyl)-L-homoserine lactone; (4S)-4-Hydroxy-5-phosphooxypentane-2,3-dione; N-(3-Hydroxybutanoyl)-L-homoserine lactone; N-Hexanoyl-L-homoserine lactone; N-(3-Oxohexanoyl)-L-homoserine lactone; N-Octanoyl-L-homoserine lactone; N-3-Hydroxyoctanoyl-L-homoserine lactone; N-3-Oxo-dodecanoyl-L-homoserine lactone; cis-2-Dodecenoic acid; AIP-1; CSP; CSP; Blp; SHP2; SHP3; cCF10; iCF10; cAD1; iAD1; ComX pheromone; PhrA pentapeptide; PhrC pentapeptide; PhrE pentapeptide; PhrF pentapeptide; PhrG pentapeptide; PhrH pentapeptide; PhrK pentapeptide; NprX peptide; PapR peptide; AIP-2; AIP-3; AIP-4; AgrD peptide; AgrD1 peptide; GBAP; R-THMF

Related pathways
- Flagellar assembly
